Clusters of the STRING functional association network
Organism: Populus trichocarpa
Each line gives the genes, then the name.

A0A2K1X217, A0A2K1XAM3, A0A2K1XBG1, A0A2K1XER0, A0A2K1XIA8, A0A2K1XVP0, A0A2K1YF18, A0A2K1YMS0, A0A2K1YP05, A0A2K1ZG01, A0A2K1ZLP6, A0A2K1ZS15, A0A2K1ZT08, A0A2K2ADU3, A0A2K2AQ15, A0A2K2ART6, A0A2K2BJ98, A0A2K2BLP0, A0A2K2C7F1, A0A3N7EEE1, A0A3N7EX21, A0A3N7F501, POPTR_T108500, POPTR_T159600, A0A3N7FZB0, A0A3N7FZC9, A9PFC6_POPTR, A9PG20_POPTR, B9HAV4_POPTR, B9HMZ6_POPTR, B9HXW4_POPTR, B9I171_POPTR, B9I713_POPTR, B9I8K3_POPTR, B9N8S4_POPTR, B9NCZ7_POPTR -> Mostly uncharacterized, incl. Hydrophobic seed protein, and Protein of unknown function DUF1195
A0A2K1X217, A0A2K1XAM3, A0A2K1XBG1, A0A2K1XER0, A0A2K1YF18, A0A2K1YMS0, A0A2K1ZG01, A0A2K1ZLP6, A0A2K1ZS15, A0A2K1ZT08, A0A2K2ADU3, A0A2K2AQ15, A0A2K2BJ98, A0A2K2BLP0, A0A2K2C7F1, A0A3N7EEE1, A0A3N7F501, A0A3N7FZB0, A0A3N7FZC9, A9PFC6_POPTR, B9HMZ6_POPTR, B9I171_POPTR, B9I713_POPTR, B9I8K3_POPTR, B9N8S4_POPTR, B9NCZ7_POPTR -> Mostly uncharacterized, incl. Hydrophobic seed protein, and Protein of unknown function DUF1195
A0A2K1XAM3, A0A2K1XBG1, A0A2K1YF18, A0A2K1YMS0, A0A2K1ZG01, A0A2K1ZLP6, A0A2K1ZS15, A0A2K1ZT08, A0A2K2AQ15, A0A2K2BJ98, A0A2K2BLP0, A0A2K2C7F1, A0A3N7EEE1, A0A3N7F501, A0A3N7FZC9, A9PFC6_POPTR, B9HMZ6_POPTR, B9I171_POPTR, B9I713_POPTR, B9I8K3_POPTR, B9N8S4_POPTR -> Mostly uncharacterized, incl. Hydrophobic seed protein, and Protein of unknown function DUF1195
A0A2K1XAM3, A0A2K1YMS0, A0A2K1ZG01, A0A2K1ZLP6, A0A2K2C7F1, A0A3N7EEE1, A0A3N7FZC9, A9PFC6_POPTR, B9HMZ6_POPTR, B9I171_POPTR, B9I713_POPTR -> Mostly uncharacterized, incl. Protein of unknown function DUF1195, and Protein of unknown function (DUF642)
A0A2K1XAM3, A0A2K1ZG01, A0A3N7EEE1, A9PFC6_POPTR, B9HMZ6_POPTR, B9I171_POPTR -> Mixed, incl. Protein of unknown function (DUF642), and B-cell receptor-associated protein 29/31
A0A2K1YMS0, A0A2K1ZLP6, A0A2K2C7F1, A0A3N7FZC9, B9I713_POPTR -> Mixed, incl. Protein of unknown function DUF1195, and Protein of unknown function DUF3511
POPTR_T131100, A0A2K1XLD1, A0A2K1Y8Z8, A0A2K1Z4X2, A0A2K1ZFZ9, A0A2K2BDB9, A0A2K2C5C7, A0A3N7EMW5, A0A3N7FCH2, A0A3N7FF33, A0A3N7FN43, A0A3N7FP08, GATA, B9GFA0_POPTR, B9H164_POPTR, B9H4P0_POPTR, B9H8Z0_POPTR, B9IM91_POPTR -> Mixed, incl. Amidase, and GAD domain
A0A2K1XBG1, A0A2K1ZS15, A0A2K2BJ98, A0A2K2BLP0, B9I8K3_POPTR -> Mixed, incl. Hydrophobic seed protein, and Protein phosphatase 1 binding
A0A2K1XIA8, A0A2K1XVP0, A0A2K1YP05, A0A2K2ART6, POPTR_T108500, A9PG20_POPTR -> Mixed, incl. Lysosomal oligosaccharide catabolism, and Lipid-binding
A0A2K1X270, A0A2K1XF75, A0A2K1XQW8, A0A2K2BE40, A9PEX0_POPTR, B9H330_POPTR, B9IJW0_POPTR, B9N3N9_POPTR, U5FSU2_POPTR, U7DVT3_POPTR -> Mixed, incl. Transcription factor PRE, and Non-specific lipid-transfer protein type 2
A0A2K1XF75, A0A2K1XQW8, A9PEX0_POPTR, B9IJW0_POPTR, U7DVT3_POPTR -> Mixed, incl. Transcription factor PRE, and Protein of unknown function (DUF642)
POPTR_T131100, A0A2K1Y8Z8, A0A2K1Z4X2, A0A2K1ZFZ9, A0A3N7EMW5, A0A3N7FF33, A0A3N7FN43, A0A3N7FP08, GATA, B9GFA0_POPTR, B9IM91_POPTR -> Mixed, incl. glutamyl-tRNA(Gln) amidotransferase complex, and GAD domain
A0A2K1Z436, A0A2K1ZCZ2, A0A2K1ZTT6, B9HAF9_POPTR, B9I8X5_POPTR -> Mixed, incl. Pentatricopeptide repeat-containing protein THA8L-like, and Hydrophobic seed protein domain
A0A2K1ZFZ9, A0A3N7EMW5, A0A3N7FF33, A0A3N7FP08, GATA -> glutaminyl-tRNA aminoacylation, and glutamyl-tRNA(Gln) amidotransferase complex
A0A2K1X226, A0A2K1XF68, A0A3N7G4B6, A0A3N7H6R7, U5GMV1_POPTR, POPTR_T080700 -> Mixed, incl. Protein BIC, and Plant non-specific lipid-transfer protein/Par allergen
A0A2K2AFV4, A0A2K2B907, A0A3N7EUE1, POPTR_T041632, A0A3N7GKM4, A0A3N7H890, B9P972_POPTR, U7E181_POPTR -> Mixed, incl. Protein of unknown function DUF1195, and Protein of unknown function (DUF642)
POPTR_T114600, A0A2K2A436, A9PE69_POPTR, B9HAI6_POPTR, U5GWS9_POPTR -> Mixed, incl. Development/cell death domain, and Lipid-binding
A0A2K1XXK6, A9PEA3_POPTR, B9HG23_POPTR, B9HQI1_POPTR, B9N5S1_POPTR -> Mixed, incl. Phosphatidate cytidylyltransferase, mitochondrial, and Lipid-binding
POPTR_T162900, POPTR_T142300, A0A2K1X555, A0A2K1X8S6, A0A2K1Y5U9, A0A2K1Z0B8, A0A2K2ATR7, POPTR_T108800, A0A3N7FZX9, A9P9D3_POPTR, A9PHC0_POPTR, B9I379_POPTR, B9IA29_POPTR, B9INP7_POPTR, B9MY80_POPTR, B9N036_POPTR, U5GDS2_POPTR, U5GMR2_POPTR, U5GUT1_POPTR -> Mostly uncharacterized, incl. DREPP family, and Non-specific lipid-transfer protein type 2
POPTR_T162900, POPTR_T142300, A0A2K1X8S6, A0A2K2ATR7, A0A3N7FZX9, A9P9D3_POPTR, B9MY80_POPTR, U5GDS2_POPTR, U5GMR2_POPTR, U5GUT1_POPTR -> Mixed, incl. DREPP family, and Non-specific lipid-transfer protein type 2
POPTR_T162900, POPTR_T142300, A0A2K2ATR7, U5GDS2_POPTR, U5GUT1_POPTR -> Mixed, incl. Protein of unknown function DUF1666, and Petal formation-expressed
A0A2K1X555, A0A2K1Y5U9, A0A2K1Z0B8, B9IA29_POPTR, B9INP7_POPTR -> Mixed, incl. YABBY protein, and GEM-like protein
A0A2K2BEG4, A0A2K2C3K3, POPTR_T087200, A0A3N7H603, B9HEL0_POPTR -> Mixed, incl. Male gamete generation, and Plant protein of unknown function
A0A2K1WPF6, A0A2K1X1N2, A0A2K2A9Y0, A9PHT6_POPTR, B9HWI9_POPTR, B9IMN7_POPTR -> Mixed, incl. Ceramide transport, and Hydrophobic seed protein domain
A0A2K1X0Z8, A0A2K1X827, A0A2K1Y2W7, A0A2K1Y5S4, A0A2K1ZQ89, A0A2K2APE1, A0A2K2B900, A0A2K2BK64, A0A2K2BLP3, A0A2K2BS17, POPTR_T087400, B9GYU3_POPTR, B9GZV4_POPTR, B9HQ05_POPTR, B9HRT3_POPTR, B9PBB5_POPTR, POPTR_T114800 -> Mostly uncharacterized, incl. Protein BIC, and Late embryogenesis abundant protein
A0A2K1X827, A0A2K2APE1, A0A2K2B900, A0A2K2BLP3, B9GZV4_POPTR -> Mixed, incl. Domain of unknown function DUF4408, and Ion influx/efflux at host-pathogen interface
A0A2K1Y5S4, A0A2K1ZQ89, A0A2K2BK64, B9GYU3_POPTR, B9HRT3_POPTR -> Mixed, incl. Protein of unknown function DUF761, plant, and PADRE domain
A0A2K2B901, A0A2K2BJJ5, B9IAC4_POPTR, B9N4B3_POPTR, U5G9S2_POPTR -> Transcription factor PRE, and Transcription factor IBH1-like
POPTR_T166400, POPTR_T159700, A0A2K1WU68, A0A2K2BR67, POPTR_T158600 -> Mixed, incl. Cytochrome b6f complex assembly, and Wall-associated kinase
A0A2K1X290, A0A2K1X7C4, A0A2K1YSE6, A0A2K1Z8E4, A0A2K2BTN5, A0A2K2CA50, A0A3N7FTR9, A0A3N7FXQ0, A0A3N7G241, A0A3N7G5B2, A0A3N7HDZ5, A9PDX5_POPTR, B9H2H8_POPTR, B9HAK0_POPTR, B9I388_POPTR, B9I6Y4_POPTR, B9MUN7_POPTR, U5GMQ9_POPTR, U5GU38_POPTR -> Mostly uncharacterized, incl. Hydrophobic seed protein domain, and Acetylesterase activity
A0A2K1X290, A0A2K1X7C4, A0A2K1Z8E4, A0A2K2BTN5, A0A2K2CA50, A0A3N7FTR9, A0A3N7FXQ0, A0A3N7G5B2, A9PDX5_POPTR, B9I6Y4_POPTR, B9MUN7_POPTR, U5GMQ9_POPTR -> Mostly uncharacterized, incl. Acetylesterase activity, and Protein of unknown function DUF829, TMEM53
A0A2K1X290, A0A2K1X7C4, A0A2K1Z8E4, A0A3N7FTR9, A0A3N7G5B2 -> Mixed, incl. Protein of unknown function DUF829, TMEM53, and Disease resistance protein, RPW8-like
A0A3N7FXQ0, A9PDX5_POPTR, B9I6Y4_POPTR, B9MUN7_POPTR, U5GMQ9_POPTR -> Mixed, incl. Acetylesterase activity, and DRM complex
A0A2K1YSE6, A0A3N7G241, A0A3N7HDZ5, B9H2H8_POPTR, B9HAK0_POPTR, B9I388_POPTR, U5GU38_POPTR -> Mixed, incl. Xylanase inhibitor I-like, and Hydrophobic seed protein domain
A0A2K1WSH5, A0A2K1XI64, A0A2K1XQI4, A0A2K1XTZ7, A0A2K1YMD8, U7E0F1_POPTR -> Mixed, incl. Plant calmodulin-binding domain, and Protein of unknown function DUF1666
POPTR_T148000, A0A2K1WP90, A0A2K1XHZ7, A0A2K1YU77, A0A2K2BQX0, A0A2K2BUZ2, A0A2K2C551, A0A2K2C7I7, A0A2K2CBH8, A0A3N7EQS4, A0A3N7EV57, A0A3N7GL54, A0A3N7H194, A0A3N7HGX5, A9PF92_POPTR, B9GM38_POPTR, B9GMZ5_POPTR, B9H396_POPTR, B9H5V4_POPTR, B9HCD0_POPTR, B9HIL4_POPTR, B9IGP6_POPTR, B9P6J2_POPTR -> Mostly uncharacterized, incl. IRK-interacting protein-like, and Domain of unknown function DUF4408
POPTR_T148000, A0A2K1WP90, A0A2K1XHZ7, A0A2K2BUZ2, A0A2K2C551, A0A2K2C7I7, A0A3N7EQS4, A0A3N7GL54, A0A3N7H194, A0A3N7HGX5, B9H396_POPTR, B9H5V4_POPTR, B9HCD0_POPTR, B9HIL4_POPTR -> Mostly uncharacterized, incl. Abscisic acid homeostasis, and IRK-interacting protein-like
A0A2K2BUZ2, A0A2K2C551, A0A2K2C7I7, A0A3N7GL54, A0A3N7HGX5, B9HIL4_POPTR -> Mixed, incl. Domain of unknown function DUF4408, and K-box region
POPTR_T148000, A0A2K1XHZ7, A0A3N7EQS4, B9H396_POPTR, B9H5V4_POPTR, B9HCD0_POPTR -> Mixed, incl. Abscisic acid homeostasis, and IRK-interacting protein-like
A0A2K2CBH8, A0A3N7EV57, A9PF92_POPTR, B9GM38_POPTR, B9GMZ5_POPTR, B9IGP6_POPTR -> Mixed, incl. DREPP family, and Domain of unknown function DUF4408
